L-tryptophan biosynthesis in Tolumonas auensis DSM 9187

Class: Amino-acid biosynthesis. Proteins placed by automatic annotation (unreviewed entries).

Sub-pathway: L-tryptophan from chorismate
Step 1 of 5: anthranilate synthase (EC 4.1.3.27). Genes: Tola_0944 (C4LC93)
  chorismate + L-glutamine = anthranilate + pyruvate + L-glutamate + H(+) [RHEA:21732]
Step 4 of 5: indole-3-glycerol-phosphate synthase (EC 4.1.1.48); phosphoribosylanthranilate isomerase (EC 5.3.1.24). Genes: trpF (Tola_0941, C4LC90)
  1-(2-carboxyphenylamino)-1-deoxy-D-ribulose 5-phosphate + H(+) = (1S,2R)-1-C-(indol-3-yl)glycerol 3-phosphate + CO2 + H2O [RHEA:23476]
  N-(5-phospho-beta-D-ribosyl)anthranilate = 1-(2-carboxyphenylamino)-1-deoxy-D-ribulose 5-phosphate [RHEA:21540]
